A KEGG organism pathway
Organism: Streptomyces spectabilis (Prokaryotes > Bacteria > Actinomycetota > Streptomyces)
Projected from a reference pathway through KEGG orthologs, so not all of it need apply to this organism.

## Reaction sequence 1
1) L-Aspartate => Iminoaspartate. L-Aspartate + Oxygen <=> Iminoaspartate + Hydrogen peroxide (R00481, EC 1.4.3.16). Catalysed by L-aspartate oxidase: CP982_23745.
2) Iminoaspartate => Quinolinate. Quinolinate + 2 H2O + Orthophosphate <=> Iminoaspartate + Glycerone phosphate (R04292, EC 2.5.1.72). Catalysed by quinolinate synthase: nadA (CP982_12645).
3) Quinolinate => Nicotinate D-ribonucleotide. Nicotinate D-ribonucleotide + Diphosphate + CO2 <=> Quinolinate + 5-Phospho-alpha-D-ribose 1-diphosphate (R03348, EC 2.4.2.19). Catalysed by nicotinate-nucleotide pyrophosphorylase (carboxylating): CP982_23750.
4) Nicotinate D-ribonucleotide <=> Deamino-NAD+. ATP + Nicotinate D-ribonucleotide <=> Diphosphate + Deamino-NAD+ (R03005, EC 2.7.7.18). Catalysed by nicotinate-nucleotide adenylyltransferase: CP982_15585.
5) Deamino-NAD+ => NAD+. ATP + Deamino-NAD+ + Ammonia <=> AMP + Diphosphate + NAD+ (R00189, EC 6.3.1.5). Catalysed by NAD+ synthase: CP982_03460. Alternatively: ATP + Deamino-NAD+ + L-Glutamine + H2O <=> AMP + Diphosphate + NAD+ + L-Glutamate (R00257, EC 6.3.5.1). Catalysed by NAD+ synthase (glutamine-hydrolysing): CP982_13150.

## Further reactions
* Maleic acid <=> Fumarate (R01087, EC 5.2.1.1). Catalysed by maleate isomerase: CP982_16715.
* Succinate semialdehyde => Succinate. Succinate semialdehyde + NAD+ + H2O <=> Succinate + NADH + H+ (R00713, EC 1.2.1.16). Catalysed by succinate-semialdehyde dehydrogenase / glutarate-semialdehyde dehydrogenase: CP982_03270, CP982_25580.
* Succinate semialdehyde => Succinate. Succinate semialdehyde + NADP+ + H2O <=> Succinate + NADPH + H+ (R00714, EC 1.2.1.16, 1.2.1.79). Catalysed by succinate-semialdehyde dehydrogenase / glutarate-semialdehyde dehydrogenase: CP982_03270, CP982_25580.
* Nicotinate D-ribonucleotide <=> Nicotinate. Nicotinate D-ribonucleotide + Diphosphate + ADP + Orthophosphate <=> Nicotinate + 5-Phospho-alpha-D-ribose 1-diphosphate + ATP + H2O + H+ (R01724, EC 6.3.4.21). Catalysed by nicotinate phosphoribosyltransferase: CP982_17265.
* Nicotinate D-ribonucleotide => Nicotinate D-ribonucleoside. Nicotinate D-ribonucleotide + H2O <=> Nicotinate D-ribonucleoside + Orthophosphate (R03346, EC 3.1.3.5). Catalysed by 5'-nucleotidase: CP982_20395; 5'-nucleotidase: CP982_16895.
* Nicotinate D-ribonucleoside <=> Nicotinate. Nicotinate D-ribonucleoside + Orthophosphate <=> Nicotinate + alpha-D-Ribose 1-phosphate + H+ (R02295, EC 2.4.2.1). Catalysed by purine-nucleoside phosphorylase: CP982_26420.
* Deamino-NAD+ => Nicotinate D-ribonucleotide. Deamino-NAD+ + H2O <=> AMP + Nicotinate D-ribonucleotide (R03004, EC 3.6.1.22). Catalysed by NAD+ diphosphatase: CP982_27515.
* Nicotinamide => Nicotinate. Nicotinamide + H2O <=> Nicotinate + Ammonia (R01268, EC 3.5.1.19). Catalysed by nicotinamidase/pyrazinamidase: CP982_17270.
* NAD+ => Nicotinamide D-ribonucleotide. NAD+ + H2O <=> AMP + Nicotinamide D-ribonucleotide (R00103, EC 3.6.1.22). Catalysed by NAD+ diphosphatase: CP982_27515.
* Nicotinamide D-ribonucleotide <=> NAD+. ATP + Nicotinamide D-ribonucleotide <=> Diphosphate + NAD+ (R00137, EC 2.7.7.18). Catalysed by nicotinate-nucleotide adenylyltransferase: CP982_15585.
* NAD+ => NADP+. ATP + NAD+ <=> ADP + NADP+ (R00104, EC 2.7.1.23). Catalysed by NAD+ kinase: CP982_10515.
* NAD+ => Nicotinamide. NAD+ + Histone N6-acetyl-L-lysine + H2O <=> Nicotinamide + Histone-L-lysine + O-Acetyl-ADP-ribose + H+ (R10633, EC 2.3.1.286). Catalysed by NAD-dependent protein deacetylase/lipoamidase: CP982_40450.
* NAD+ => Nicotinamide. NAD+ + Protein N6-acetyl-L-lysine + H2O <=> Nicotinamide + Protein lysine + O-Acetyl-ADP-ribose + H+ (R10634, EC 2.3.1.286). Catalysed by NAD-dependent protein deacetylase/lipoamidase: CP982_40450.
* Nicotinamide D-ribonucleotide => Nicotinate D-ribonucleotide. Nicotinamide D-ribonucleotide + H2O <=> Nicotinate D-ribonucleotide + Ammonia (R02322, EC 3.5.1.42). Catalysed by nicotinamide-nucleotide amidase: CP982_30460.
* Nicotinamide D-ribonucleotide => Nicotinamide-beta-riboside. Nicotinamide D-ribonucleotide + H2O <=> Nicotinamide-beta-riboside + Orthophosphate (R02323, EC 3.1.3.5). Catalysed by 5'-nucleotidase: CP982_20395; 5'-nucleotidase: CP982_16895.
* Nicotinamide-beta-riboside <=> Nicotinamide. Nicotinamide-beta-riboside + Orthophosphate <=> Nicotinamide + alpha-D-Ribose 1-phosphate (R02294, EC 2.4.2.1). Catalysed by purine-nucleoside phosphorylase: CP982_26420.

This pathway is Nicotinate and nicotinamide metabolism - Streptomyces spectabilis.
KEGG pathway sspb00760
Class: Metabolism > Metabolism of cofactors and vitamins

## Modules complete in this genome
* NAD biosynthesis, aspartate => quinolinate => NAD (M00115)
